Redox homeostasis > ascorbate-based redox regulation > ascorbate metabolism > L-galactose biosynthesis pathway > GDP-D-mannose pyrophosphorylase (VTC1)
Glycine max, MapMan bin assignment (MapMan store resource 533)

Identifier: 10.5.8.1.3
Parent bin: Redox homeostasis > ascorbate-based redox regulation > ascorbate metabolism > L-galactose biosynthesis pathway

Genes assigned to this bin (4):
- GMP1 (mannose-1-phosphate guanylyltransferase 1-like)
- LOC100808375 (mannose-1-phosphate guanylyltransferase 1-like)
- LOC100818016 (glucose-1-phosphate adenylyltransferase family protein)
- GMP2 (mannose-1-phosphate guanylyltransferase 1-like)
